Pathway: Oocyte meiosis - Harpia harpyja (harpy eagle)
KEGG pathway hhar04114
Organism: Harpia harpyja (harpy eagle) (Eukaryotes > Animals > Birds > Accipitriformes)
The steps and any description are KEGG's general ones. This genome's genes are matched to them by orthology.
Only part of this genome's gene assignments is listed here.
Class: Cellular Processes > Cell growth and death

Interactions and regulation (reference wiring, genes placed by orthology):
  INS activates IGF1R.
  IGF1 activates IGF1R.
  Progesterone is linked to PGR, AR and AURKA (relation type not given).
  AURKA activates CPEB4 group (CPEB4, CPEB2, CPEB3, CPEB1) by phosphorylation.
  PLK1 activates CPEB4 group by phosphorylation.
  MOS activates MAP2K1 by phosphorylation.
  MAP2K1 activates MAPK1 by phosphorylation.
  MAPK1 activates RPS6KA2 group (RPS6KA2, RPS6KA3, RPS6KA1, RPS6KA6) by phosphorylation.
  RPS6KA2 group activates BUB1 by phosphorylation.
  BUB1 activates MAD2L1/MAD1L1/MAD2L2.
  BUB1 acts indirectly on SGO1.
  MAD2L1/MAD1L1/MAD2L2 inhibits ANAPC1 group (ANAPC1, ANAPC2, CDC27, ANAPC4, ANAPC5, CDC16, ANAPC7, CDC23, ANAPC10, ANAPC11, CDC26, ANAPC13, ANAPC15, ANAPC16) by phosphorylation.
  SGO1 binds the complex of PPP2R5C group (PPP2R5C, PPP2R5E, PPP2R5A, PPP2R5D) + PPP2CB/PPP2CA/128138423 [PPP2R1].
  CALM1 group (CALM1, CALM2, CALML4, 128138140 [CALM], 128143030 [CALM]) activates PPP3CA group (PPP3CA, PPP3CB, PPP3CC, PPP3R1) and CAMK2G group (CAMK2G, CAMK2B, CAMK2D, CAMK2A).
  PPP3CA group activates the complex of ANAPC1 group + CDC20 by dephosphorylation.
  The complex of ANAPC1 group + CDC20 inhibits PTTG1 and CCNB1 group (CCNB1, 128136680 [CCNB1], 128137050 [CCNB1], 128137051 [CCNB1], 128137054 [CCNB1]) by ubiquitination.
  PTTG1 inhibits ESPL1.
  The complex of RBX1/CUL1/SKP1 + BTRC/FBXW11 inhibits FBXO5.
  FBXO5 inhibits CDC20.
  The complex of CCNE2/CCNE1 + CDK2 inhibits ANAPC1 group by phosphorylation.
  The complex of ANAPC1 group + CDC20 inhibits CCNB2 by ubiquitination.
  The complex of CDK1 + CCNB2 activates SLK and CPEB4 group by phosphorylation.
  SLK activates PLK1 by phosphorylation.
  The complex of ANAPC1 group + CDC20 inhibits CCNB2 and PTTG1 by ubiquitination.

Genes:
  CDK1 (128147461): cyclin-dependent kinase 1 [K02087; EC 2.7.11.22, 2.7.11.23]
  BUB1 (128140338): checkpoint serine/threonine-protein kinase [K02178; EC 2.7.11.1]
  128138140: calmodulin [K02183]
  CALM1 (128139885): calmodulin [K02183]
  128143030: calmodulin [K02183]
  CALM2 (128150016): calmodulin [K02183]
  CALML4 (128151008): calmodulin [K02183]
  CDK2 (128152124): cyclin-dependent kinase 2 [K02206; EC 2.7.11.22]
  ESPL1 (128152170): (RefSeq) separin [K02365; EC 3.4.22.49]
  MAD2L1 (128154140): mitotic spindle assembly checkpoint protein MAD2 [K02537]
  CPEB4 (128134492): cytoplasmic polyadenylation element-binding protein [K02602]
  CPEB2 (128138841): cytoplasmic polyadenylation element-binding protein [K02602]
  CPEB3 (128146937): cytoplasmic polyadenylation element-binding protein [K02602]
  CPEB1 (128151277): cytoplasmic polyadenylation element-binding protein [K02602]
  SKP1 (128155057): S-phase kinase-associated protein 1 [K03094]
  CUL1 (128145344): cullin 1 [K03347]
  ANAPC1 (128140334): anaphase-promoting complex subunit 1 [K03348]
  ANAPC2 (128154288): anaphase-promoting complex subunit 2 [K03349]
  CDC27 (128140813): anaphase-promoting complex subunit 3 [K03350]
  ANAPC4 (128138804): anaphase-promoting complex subunit 4 [K03351]
  ANAPC5 (128146094): anaphase-promoting complex subunit 5 [K03352]
  CDC16 (128135209): anaphase-promoting complex subunit 6 [K03353]
  ANAPC7 (128146126): anaphase-promoting complex subunit 7 [K03354]
  CDC23 (128155036): anaphase-promoting complex subunit 8 [K03355]
  ANAPC10 (128155079): anaphase-promoting complex subunit 10 [K03357]
  ANAPC11 (128151322): anaphase-promoting complex subunit 11 [K03358]
  CDC26 (128154378): anaphase-promoting complex subunit 12 [K03359]
  BTRC (128146731): F-box and WD-40 domain protein 1/11 [K03362]
  FBXW11 (128154908): F-box and WD-40 domain protein 1/11 [K03362]
  CDC20 (128148228): cell division cycle 20, cofactor of APC complex [K03363]
  128138423: serine/threonine-protein phosphatase 2A regulatory subunit A [K03456]
  RBX1 (128143232): (RefSeq) E3 ubiquitin-protein ligase RBX1 [K03868; EC 2.3.2.32]
  PRKACB (128147765): protein kinase A [K04345; EC 2.7.11.11]
  PPP3CA (128136273): serine/threonine-protein phosphatase 2B catalytic subunit [K04348; EC 3.1.3.16]
  PPP3CB (128147382): serine/threonine-protein phosphatase 2B catalytic subunit [K04348; EC 3.1.3.16]
  PPP3CC (128149969): serine/threonine-protein phosphatase 2B catalytic subunit [K04348; EC 3.1.3.16]
  MOS (128142126): proto-oncogene serine/threonine-protein kinase mos [K04367; EC 2.7.11.1]
  MAP2K1 (128150730): mitogen-activated protein kinase kinase 1 [K04368; EC 2.7.12.2]
  MAPK1 (128145456): mitogen-activated protein kinase 1/3 [K04371; EC 2.7.11.24]
  RPS6KA2 (128140671): ribosomal protein S6 kinase alpha-1/2/3/6 [K04373; EC 2.7.11.1]
  RPS6KA3 (128144710): ribosomal protein S6 kinase alpha-1/2/3/6 [K04373; EC 2.7.11.1]
  RPS6KA1 (128152675): ribosomal protein S6 kinase alpha-1/2/3/6 [K04373; EC 2.7.11.1]
  RPS6KA6 (128153752): ribosomal protein S6 kinase alpha-1/2/3/6 [K04373; EC 2.7.11.1]
  PPP2CB (128153476): serine/threonine-protein phosphatase 2A catalytic subunit [K04382; EC 3.1.3.16]
  PPP2CA (128155055): serine/threonine-protein phosphatase 2A catalytic subunit [K04382; EC 3.1.3.16]
  MAPK11 (128143540): p38 MAP kinase [K04441; EC 2.7.11.24]
  MAPK12 (128143541): p38 MAP kinase [K04441; EC 2.7.11.24]
  MAPK13 (128154299): p38 MAP kinase [K04441; EC 2.7.11.24]
  128154300: p38 MAP kinase [K04441; EC 2.7.11.24]
  CAMK2G (128146965): calcium/calmodulin-dependent protein kinase (CaM kinase) II [K04515; EC 2.7.11.17]
  CAMK2B (128150274): calcium/calmodulin-dependent protein kinase (CaM kinase) II [K04515; EC 2.7.11.17]
  CAMK2D (128153827): calcium/calmodulin-dependent protein kinase (CaM kinase) II [K04515; EC 2.7.11.17]
  CAMK2A (128155107): calcium/calmodulin-dependent protein kinase (CaM kinase) II [K04515; EC 2.7.11.17]
  INS (128153151): insulin [K04526]
  ITPR1 (128137280): inositol 1,4,5-triphosphate receptor type 1 [K04958]
  ITPR2 (128143608): inositol 1,4,5-triphosphate receptor type 2 [K04959]
  ITPR3 (128154560): inositol 1,4,5-triphosphate receptor type 3 [K04960]
  IGF1R (128151507): insulin-like growth factor 1 receptor [K05087; EC 2.7.10.1]
  IGF1 (128143327): insulin-like growth factor 1 [K05459]
  PLCZ1 (128143218): phosphatidylinositol phospholipase C, zeta [K05861; EC 3.1.4.11]
  128136680: G2/mitotic-specific cyclin-B1-like [K05868]
  CCNB1 (128136693): G2/mitotic-specific cyclin-B1 [K05868]
  128137050: G2/mitotic-specific cyclin-B1-like [K05868]
  128137051: G2/mitotic-specific cyclin-B1-like [K05868]
  128137054: G2/mitotic-specific cyclin-B1-like [K05868]
  PPP3R1 (128140444): serine/threonine-protein phosphatase 2B regulatory subunit [K06268]
  PPP1CC (128145927): serine/threonine-protein phosphatase PP1 catalytic subunit [K06269; EC 3.1.3.16]
  PPP1CB (128149801): serine/threonine-protein phosphatase PP1 catalytic subunit [K06269; EC 3.1.3.16]
  PPP1CA (128152880): serine/threonine-protein phosphatase PP1 catalytic subunit [K06269; EC 3.1.3.16]
  CCNE2 (128141941): G1/S-specific cyclin-E1 [K06626]
  CCNE1 (128146246): G1/S-specific cyclin-E1 [K06626]
  YWHAE (128149042): (RefSeq) 14-3-3 protein epsilon isoform X1 [K06630]
  PLK1 (128134842): polo-like kinase 1 [K06631; EC 2.7.11.21]
  PTTG1 (128154976): securin [K06635]
  SMC1B (128143015): structural maintenance of chromosome 1 [K06636]
  SMC3 (128146917): structural maintenance of chromosome 3 (chondroitin sulfate proteoglycan 6) [K06669]
  MAD1L1 (128134898): mitotic spindle assembly checkpoint protein MAD1 [K06679]
  ADCY1 (128144828): adenylate cyclase 1 [K08041; EC 4.6.1.1]
  ADCY2 (128139522): adenylate cyclase 2 [K08042; EC 4.6.1.1]
  ADCY3 (128151658): adenylate cyclase 3 [K08043; EC 4.6.1.1]
  ADCY5 (128143681): adenylate cyclase 5 [K08045; EC 4.6.1.1]
  ADCY6 (128152015): adenylate cyclase 6 [K08046; EC 4.6.1.1]
  ADCY7 (128145407): adenylate cyclase 7 [K08047; EC 4.6.1.1]
  ADCY8 (128142215): adenylate cyclase 8 [K08048; EC 4.6.1.1]
  ADCY9 (128134865): adenylate cyclase 9 [K08049; EC 4.6.1.1]
  PGR (128153478): progesterone receptor [K08556]
  AR (128153713): androgen receptor [K08557]
  SPDYC (128135996): speedy [K08694]
  SPDYA (128150166): speedy [K08694]
  SLK (128146718): STE20-like kinase [K08836; EC 2.7.11.1]
  FBXO5 (128140600): F-box protein 5 [K10292]
  AURKA (128141819): aurora kinase A [K11481; EC 2.7.11.1]
  SGO1 (128146715): shugoshin-like 1 [K11580]
  PPP2R5C (128139971): serine/threonine-protein phosphatase 2A regulatory subunit B' [K11584]
  PPP2R5E (128140044): serine/threonine-protein phosphatase 2A regulatory subunit B' [K11584]
  PPP2R5A (128149882): serine/threonine-protein phosphatase 2A regulatory subunit B' [K11584]
  PPP2R5D (128150007): serine/threonine-protein phosphatase 2A regulatory subunit B' [K11584]
  ANAPC13 (128149479): anaphase-promoting complex subunit 13 [K12456]
  STAG3 (128135968): cohesin complex subunit SA-3 [K13055]
  MAD2L2 (128143864): mitotic spindle assembly checkpoint protein MAD2B [K13728]
  YWHAZ (128141911): (RefSeq) 14-3-3 protein zeta\/delta [K16197]
  YWHAB (128142725): (RefSeq) 14-3-3 protein beta\/alpha [K16197]
  YWHAQ (128151830): (RefSeq) 14-3-3 protein theta [K16197]
  YWHAH (128145931): (RefSeq) 14-3-3 protein eta [K16198]
  YWHAG (128149078): (RefSeq) 14-3-3 protein gamma [K16198]
  CCNB2 (128151375): G2/mitotic-specific cyclin-B2 [K21770]
  ANAPC15 (128153376): anaphase-promoting complex subunit 15 [K25228]
  ANAPC16 (128146768): anaphase-promoting complex subunit 16 [K25229]
